Organism: Brettanomyces nanus. Proteins placed by automatic annotation (unreviewed entries).

Sub-pathway: GMP from XMP (L-Gln route)
Step 1 of 1: GMP synthase (glutamine-hydrolyzing) (EC 6.3.5.2). Genes: GUA1 (FOA43_002521, A0A875S547)
  XMP + L-glutamine + ATP + H2O = GMP + L-glutamate + AMP + diphosphate + 2 H(+) [RHEA:11680]

Pathway: GMP biosynthesis (purine metabolism) in Brettanomyces nanus.
